# Oxidative phosphorylation - Desulfurella acetivorans
KEGG pathway dav00190
Organism: Desulfurella acetivorans (Prokaryotes > Bacteria > Campylobacterota > Desulfurella)
Projected from a reference pathway through KEGG orthologs, so not all of it need apply to this organism.
Class: Metabolism > Energy metabolism

Reactions
  Succinate + Quinone => Fumarate + Hydroquinone. Quinone + Succinate <=> Hydroquinone + Fumarate (R02164, EC 1.3.5.1). Catalysed by succinate dehydrogenase flavoprotein subunit: DESACE_02035; succinate dehydrogenase iron-sulfur subunit: sdhB (DESACE_02040); succinate dehydrogenase cytochrome b subunit: DESACE_02025; succinate dehydrogenase membrane anchor subunit: DESACE_02030.
  Ubiquinone + NADH + H+ => Ubiquinol + NAD+. Ubiquinone + NADH + H+ + 4 H+ <=> Ubiquinol + NAD+ + 4 H+ (R11945, EC 7.1.1.2). Catalysed by NADH-quinone oxidoreductase subunit A: DESACE_01245; NADH-quinone oxidoreductase subunit B: DESACE_01250; NADH-quinone oxidoreductase subunit C: DESACE_01255; NADH-quinone oxidoreductase subunit D: DESACE_01260; NADH-quinone oxidoreductase subunit H: DESACE_01270; NADH-quinone oxidoreductase subunit I: DESACE_01275; NADH-quinone oxidoreductase subunit J: DESACE_01280; NADH-quinone oxidoreductase subunit K: DESACE_01285; NADH-quinone oxidoreductase subunit L: DESACE_01290; NADH-quinone oxidoreductase subunit M: DESACE_01295; NADH-quinone oxidoreductase subunit N: DESACE_01300.

Other genes on the map
  DESACE_08800: hypothetical protein [K00412]
  DESACE_07255: cytochrome D ubiquinol oxidase subunit I [K00425; EC 7.1.1.7]
  DESACE_07260: cytochrome D oxidase subunit I [K00426; EC 7.1.1.7]
  DESACE_03130: F0F1 ATP synthase subunit alpha [K02111; EC 7.1.2.2, 7.2.2.1]
  DESACE_03140: F0F1 ATP synthase subunit beta [K02112; EC 7.1.2.2, 7.2.2.1]
  DESACE_03135: F0F1 ATP synthase subunit gamma [K02115]
  DESACE_03125: hypothetical protein [K02113]
  atpC (DESACE_03145): F0F1 ATP synthase subunit epsilon [K02114]
  DESACE_05950: F0F1 ATP synthase subunit A [K02108]
  DESACE_03115: hypothetical protein [K02109]
  DESACE_03120: hypothetical protein [K02109]
  DESACE_05955: ATP synthase subunit C [K02110]
  DESACE_01520: pirin [K01535; EC 7.1.2.1]
  DESACE_03580: inorganic diphosphatase [K15986; EC 3.6.1.1]
  DESACE_05915: hypothetical protein [K15986; EC 3.6.1.1]
  DESACE_09460: polyphosphate kinase [K00937; EC 2.7.4.1]
  DESACE_09440: polyphosphate kinase [K22468; EC 2.7.4.34]

Modules complete in this genome
  Succinate dehydrogenase, prokaryotes (M00149)
  F-type ATPase, prokaryotes and chloroplasts (M00157)
